# Metabolism of xenobiotics by cytochrome P450 - Poecilia formosa (Amazon molly)
KEGG pathway pfor00980
Organism: Poecilia formosa (Amazon molly) (Eukaryotes > Animals > Fishes > other Teleostei)
Derived from the reference map by orthology, which does not show that the pathway is active here.
Class: Metabolism > Xenobiotics biodegradation and metabolism

Reactions:
  (1R,2S)-Naphthalene 1,2-oxide => (1R)-Hydroxy-(2R)-glutathionyl-1,2-dihydronaphthalene. (1R,2S)-Naphthalene 1,2-oxide + Glutathione <=> (1R)-Hydroxy-(2R)-glutathionyl-1,2-dihydronaphthalene (R07002, EC 2.5.1.18). Catalysed by glutathione S-transferase: mgst2 (103131845), 103133533, 103133534, gsta.1 (103134064), gstt1b (103138122), mgst1.2 (103138763), mgst3a (103140002), 103143309, 103143311, gstr (103143312), 103143313, 103143334, 103151067, mgst3b (103153610), 103154422, 107832871; glutathione S-transferase kappa 1: gstk1 (103136716).
  (1R,2S)-Naphthalene 1,2-oxide => 1,2-Dihydronaphthalene-1,2-diol. (1R,2S)-Naphthalene 1,2-oxide + H2O <=> 1,2-Dihydronaphthalene-1,2-diol (R07013, EC 3.3.2.9). Catalysed by microsomal epoxide hydrolase: ephx5 (103134161).
  1,2-Dihydronaphthalene-1,2-diol => Naphthalene-1,2-diol. 1,2-Dihydronaphthalene-1,2-diol + NADP+ <=> Naphthalene-1,2-diol + NADPH + H+ (R07015, EC 1.3.1.20). Catalysed by dihydrodiol dehydrogenase / D-xylose 1-dehydrogenase (NADP): dhdh (103154711).
  (1S,2R)-Naphthalene 1,2-oxide => (1R)-Glutathionyl-(2R)-hydroxy-1,2-dihydronaphthalene. (1S,2R)-Naphthalene 1,2-oxide + Glutathione <=> (1R)-Glutathionyl-(2R)-hydroxy-1,2-dihydronaphthalene (R07003, EC 2.5.1.18). Catalysed by glutathione S-transferase: mgst2, 103133533, 103133534, gsta.1, gstt1b, mgst1.2, mgst3a, 103143309, 103143311, gstr, 103143313, 103143334, 103151067, mgst3b, 103154422, 107832871; glutathione S-transferase kappa 1: gstk1.
  (1S,2R)-Naphthalene 1,2-oxide => (1S)-Hydroxy-(2S)-glutathionyl-1,2-dihydronaphthalene. (1S,2R)-Naphthalene 1,2-oxide + Glutathione <=> (1S)-Hydroxy-(2S)-glutathionyl-1,2-dihydronaphthalene (R07004, EC 2.5.1.18). Catalysed by glutathione S-transferase: mgst2, 103133533, 103133534, gsta.1, gstt1b, mgst1.2, mgst3a, 103143309, 103143311, gstr, 103143313, 103143334, 103151067, mgst3b, 103154422, 107832871; glutathione S-transferase kappa 1: gstk1.
  (1S,2R)-Naphthalene 1,2-oxide => 1,2-Dihydronaphthalene-1,2-diol. (1S,2R)-Naphthalene 1,2-oxide + H2O <=> 1,2-Dihydronaphthalene-1,2-diol (R07014, EC 3.3.2.9). Catalysed by microsomal epoxide hydrolase: ephx5.
  1-Nitronaphthalene-7,8-oxide => 1-Nitro-7-hydroxy-8-glutathionyl-7,8-dihydronaphthalene. 1-Nitronaphthalene-7,8-oxide + Glutathione <=> 1-Nitro-7-hydroxy-8-glutathionyl-7,8-dihydronaphthalene (R07023, EC 2.5.1.18). Catalysed by glutathione S-transferase: mgst2, 103133533, 103133534, gsta.1, gstt1b, mgst1.2, mgst3a, 103143309, 103143311, gstr, 103143313, 103143334, 103151067, mgst3b, 103154422, 107832871; glutathione S-transferase kappa 1: gstk1.
  1-Nitronaphthalene-7,8-oxide => 1-Nitro-7-glutathionyl-8-hydroxy-7,8-dihydronaphthalene. 1-Nitronaphthalene-7,8-oxide + Glutathione <=> 1-Nitro-7-glutathionyl-8-hydroxy-7,8-dihydronaphthalene (R07024, EC 2.5.1.18). Catalysed by glutathione S-transferase: mgst2, 103133533, 103133534, gsta.1, gstt1b, mgst1.2, mgst3a, 103143309, 103143311, gstr, 103143313, 103143334, 103151067, mgst3b, 103154422, 107832871; glutathione S-transferase kappa 1: gstk1.
  1-Nitronaphthalene-5,6-oxide => 1-Nitro-5-hydroxy-6-glutathionyl-5,6-dihydronaphthalene. 1-Nitronaphthalene-5,6-oxide + Glutathione <=> 1-Nitro-5-hydroxy-6-glutathionyl-5,6-dihydronaphthalene (R07025, EC 2.5.1.18). Catalysed by glutathione S-transferase: mgst2, 103133533, 103133534, gsta.1, gstt1b, mgst1.2, mgst3a, 103143309, 103143311, gstr, 103143313, 103143334, 103151067, mgst3b, 103154422, 107832871; glutathione S-transferase kappa 1: gstk1.
  1-Nitronaphthalene-5,6-oxide => 1-Nitro-5-glutathionyl-6-hydroxy-5,6-dihydronaphthalene. 1-Nitronaphthalene-5,6-oxide + Glutathione <=> 1-Nitro-5-glutathionyl-6-hydroxy-5,6-dihydronaphthalene (R07026, EC 2.5.1.18). Catalysed by glutathione S-transferase: mgst2, 103133533, 103133534, gsta.1, gstt1b, mgst1.2, mgst3a, 103143309, 103143311, gstr, 103143313, 103143334, 103151067, mgst3b, 103154422, 107832871; glutathione S-transferase kappa 1: gstk1.
  1-Nitronaphthalene-5,6-oxide => 1-Nitro-5,6-dihydroxy-dihydronaphthalene. 1-Nitronaphthalene-5,6-oxide + H2O <=> 1-Nitro-5,6-dihydroxy-dihydronaphthalene (R07027, EC 3.3.2.9). Catalysed by microsomal epoxide hydrolase: ephx5.
  Bromobenzene-3,4-oxide => 3,4-Dihydro-3-hydroxy-4-S-glutathionyl bromobenzene. Bromobenzene-3,4-oxide + Glutathione <=> 3,4-Dihydro-3-hydroxy-4-S-glutathionyl bromobenzene (R07069, EC 2.5.1.18). Catalysed by glutathione S-transferase: mgst2, 103133533, 103133534, gsta.1, gstt1b, mgst1.2, mgst3a, 103143309, 103143311, gstr, 103143313, 103143334, 103151067, mgst3b, 103154422, 107832871; glutathione S-transferase kappa 1: gstk1.
  Bromobenzene-3,4-oxide => Bromobenzene-3,4-dihydrodiol. Bromobenzene-3,4-oxide + H2O <=> Bromobenzene-3,4-dihydrodiol (R07071, EC 3.3.2.9). Catalysed by microsomal epoxide hydrolase: ephx5.
  Bromobenzene-2,3-oxide => 2,3-Dihydro-2-S-glutathionyl-3-hydroxy bromobenzene. Bromobenzene-2,3-oxide + Glutathione <=> 2,3-Dihydro-2-S-glutathionyl-3-hydroxy bromobenzene (R07070, EC 2.5.1.18). Catalysed by glutathione S-transferase: mgst2, 103133533, 103133534, gsta.1, gstt1b, mgst1.2, mgst3a, 103143309, 103143311, gstr, 103143313, 103143334, 103151067, mgst3b, 103154422, 107832871; glutathione S-transferase kappa 1: gstk1.
  Bromobenzene-2,3-oxide => Bromobenzene-2,3-dihydrodiol. Bromobenzene-2,3-oxide + H2O <=> Bromobenzene-2,3-dihydrodiol (R07072, EC 3.3.2.9). Catalysed by microsomal epoxide hydrolase: ephx5.
  Benzo[a]pyrene => Benzo[a]pyrene-4,5-oxide + Benzo[a]pyrene-9,10-oxide + Benzo[a]pyrene-7,8-oxide. Benzo[a]pyrene + NADPH + Oxygen + H+ <=> Benzo[a]pyrene-9,10-oxide + NADP+ + H2O (R07079, EC 1.14.14.1). Catalysed by cytochrome P450 family 1 subfamily B1: cyp1b1 (103148258).
  Benzo[a]pyrene-7,8-oxide => Benzo[a]pyrene-7,8-dihydrodiol. Benzo[a]pyrene-7,8-oxide + H2O <=> Benzo[a]pyrene-7,8-dihydrodiol (R07082, EC 3.3.2.9). Catalysed by microsomal epoxide hydrolase: ephx5.
  Benzo[a]pyrene-7,8-dihydrodiol => 7,8-Dihydro-7-hydroxy-8-S-glutathionyl-benzo[a]pyrene. Benzo[a]pyrene-7,8-dihydrodiol + Glutathione <=> 7,8-Dihydro-7-hydroxy-8-S-glutathionyl-benzo[a]pyrene + H2O (R07084, EC 2.5.1.18). Catalysed by glutathione S-transferase: mgst2, 103133533, 103133534, gsta.1, gstt1b, mgst1.2, mgst3a, 103143309, 103143311, gstr, 103143313, 103143334, 103151067, mgst3b, 103154422, 107832871; glutathione S-transferase kappa 1: gstk1.
  Benzo[a]pyrene-7,8-dihydrodiol => Benzo[a]pyrene-7,8-dihydrodiol-9,10-oxide. Benzo[a]pyrene-7,8-dihydrodiol + NADPH + Oxygen + H+ <=> Benzo[a]pyrene-7,8-dihydrodiol-9,10-oxide + NADP+ + H2O (R07085, EC 1.14.14.1). Catalysed by cytochrome P450 family 1 subfamily B1: cyp1b1.
  9-Hydroxybenzo[a]pyrene => 9-Hydroxybenzo[a]pyrene-4,5-oxide. 9-Hydroxybenzo[a]pyrene + NADPH + Oxygen + H+ <=> 9-Hydroxybenzo[a]pyrene-4,5-oxide + NADP+ + H2O (R07087, EC 1.14.14.1). Catalysed by cytochrome P450 family 1 subfamily B1: cyp1b1.
  Benzo[a]pyrene-4,5-oxide => 4,5-Dihydro-4-hydroxy-5-S-glutathionyl-benzo[a]pyrene. Benzo[a]pyrene-4,5-oxide + Glutathione <=> 4,5-Dihydro-4-hydroxy-5-S-glutathionyl-benzo[a]pyrene (R07083, EC 2.5.1.18). Catalysed by glutathione S-transferase: mgst2, 103133533, 103133534, gsta.1, gstt1b, mgst1.2, mgst3a, 103143309, 103143311, gstr, 103143313, 103143334, 103151067, mgst3b, 103154422, 107832871; glutathione S-transferase kappa 1: gstk1.
  Benzo[a]pyrene => Benzo[a]pyrene-4,5-oxide + Benzo[a]pyrene-9,10-oxide + Benzo[a]pyrene-7,8-oxide. Benzo[a]pyrene + NADPH + Oxygen + H+ <=> Benzo[a]pyrene-7,8-oxide + NADP+ + H2O (R07080, EC 1.14.14.1). Catalysed by cytochrome P450 family 1 subfamily B1: cyp1b1.
  Benzo[a]pyrene => Benzo[a]pyrene-4,5-oxide + Benzo[a]pyrene-9,10-oxide + Benzo[a]pyrene-7,8-oxide. Benzo[a]pyrene + NADPH + Oxygen + H+ <=> Benzo[a]pyrene-4,5-oxide + NADP+ + H2O (R07081, EC 1.14.14.1). Catalysed by cytochrome P450 family 1 subfamily B1: cyp1b1.
  2,2-Dichloroacetaldehyde => S-(2,2-Dichloro-1-hydroxy)ethyl glutathione. 2,2-Dichloroacetaldehyde + Glutathione <=> S-(2,2-Dichloro-1-hydroxy)ethyl glutathione (R07091, EC 2.5.1.18). Catalysed by glutathione S-transferase: mgst2, 103133533, 103133534, gsta.1, gstt1b, mgst1.2, mgst3a, 103143309, 103143311, gstr, 103143313, 103143334, 103151067, mgst3b, 103154422, 107832871; glutathione S-transferase kappa 1: gstk1.
  1,1-Dichloroethylene epoxide => 2-(S-Glutathionyl)acetyl chloride. 1,1-Dichloroethylene epoxide + Glutathione <=> 2-(S-Glutathionyl)acetyl chloride + Hydrochloric acid (R07092, EC 2.5.1.18). Catalysed by glutathione S-transferase: mgst2, 103133533, 103133534, gsta.1, gstt1b, mgst1.2, mgst3a, 103143309, 103143311, gstr, 103143313, 103143334, 103151067, mgst3b, 103154422, 107832871; glutathione S-transferase kappa 1: gstk1.
  2-(S-Glutathionyl)acetyl chloride => 2-(S-Glutathionyl)acetyl glutathione. 2-(S-Glutathionyl)acetyl chloride + Glutathione <=> 2-(S-Glutathionyl)acetyl glutathione + Hydrochloric acid (R07094, EC 2.5.1.18). Catalysed by glutathione S-transferase: mgst2, 103133533, 103133534, gsta.1, gstt1b, mgst1.2, mgst3a, 103143309, 103143311, gstr, 103143313, 103143334, 103151067, mgst3b, 103154422, 107832871; glutathione S-transferase kappa 1: gstk1.
  Chloroacetyl chloride => S-(2-Chloroacetyl)glutathione. Chloroacetyl chloride + Glutathione <=> S-(2-Chloroacetyl)glutathione + Hydrochloric acid (R07093, EC 2.5.1.18). Catalysed by glutathione S-transferase: mgst2, 103133533, 103133534, gsta.1, gstt1b, mgst1.2, mgst3a, 103143309, 103143311, gstr, 103143313, 103143334, 103151067, mgst3b, 103154422, 107832871; glutathione S-transferase kappa 1: gstk1.
  Chloral hydrate => Trichloroacetate. Chloral hydrate + NAD+ <=> Trichloroacetate + NADH + H+ (R07104, EC 1.2.1.5). Catalysed by aldehyde dehydrogenase (NAD(P)+): aldh3b4 (103142889), aldh3b1 (103154363).
  Chloral hydrate => Trichloroethanol. Chloral hydrate + NADH + H+ <=> Trichloroethanol + NAD+ + H2O (R07105, EC 1.1.1.1). Catalysed by S-(hydroxymethyl)glutathione dehydrogenase / alcohol dehydrogenase: 103132123, 103132124, 103132667, 103137351, 103137353.
  Trichloroethanol <=> Trichloroethanol glucuronide. Trichloroethanol + UDP-glucuronate <=> Trichloroethanol glucuronide + UDP (R07106, EC 2.4.1.17). Catalysed by glucuronosyltransferase: 103130350, 103138359, 103140176, 103140189, 103141980, 103141982, 103142058, 103147330, ugt1a1 (103150643), 103156670, 103156683, 107833985, 107836847.
  Trichloroethene => S-(1,2-Dichlorovinyl)glutathione. Trichloroethene + Glutathione <=> S-(1,2-Dichlorovinyl)glutathione + Hydrochloric acid (R07100, EC 2.5.1.18). Catalysed by glutathione S-transferase: mgst2, 103133533, 103133534, gsta.1, gstt1b, mgst1.2, mgst3a, 103143309, 103143311, gstr, 103143313, 103143334, 103151067, mgst3b, 103154422, 107832871; glutathione S-transferase kappa 1: gstk1.
  2-Bromoacetaldehyde => S-(Formylmethyl)glutathione. 2-Bromoacetaldehyde + Glutathione <=> S-(Formylmethyl)glutathione + Hydrobromic acid (R07116, EC 2.5.1.18). Catalysed by glutathione S-transferase: mgst2, 103133533, 103133534, gsta.1, gstt1b, mgst1.2, mgst3a, 103143309, 103143311, gstr, 103143313, 103143334, 103151067, mgst3b, 103154422, 107832871; glutathione S-transferase kappa 1: gstk1.
  1,2-Dibromoethane => Glutathione episulfonium ion. 1,2-Dibromoethane + Glutathione + H+ <=> Glutathione episulfonium ion + 2 Hydrobromic acid (R07113, EC 2.5.1.18). Catalysed by glutathione S-transferase: mgst2, 103133533, 103133534, gsta.1, gstt1b, mgst1.2, mgst3a, 103143309, 103143311, gstr, 103143313, 103143334, 103151067, mgst3b, 103154422, 107832871; glutathione S-transferase kappa 1: gstk1.
  Aflatoxin B1-exo-8,9-epoxide => Aflatoxin B1exo-8,9-epoxide-GSH. Aflatoxin B1-exo-8,9-epoxide + Glutathione <=> Aflatoxin B1exo-8,9-epoxide-GSH (R09409, EC 2.5.1.18). Catalysed by glutathione S-transferase: mgst2, 103133533, 103133534, gsta.1, gstt1b, mgst1.2, mgst3a, 103143309, 103143311, gstr, 103143313, 103143334, 103151067, mgst3b, 103154422, 107832871; glutathione S-transferase kappa 1: gstk1.
  Aflatoxin B1-exo-8,9-epoxide => Aflatoxin B1 diol. Aflatoxin B1-exo-8,9-epoxide + H2O <=> Aflatoxin B1 diol (R09410, EC 3.3.2.9). Catalysed by microsomal epoxide hydrolase: ephx5.
  Aflatoxin B1 dialdehyde <=> 1,2,3,4-Tetrahydro-alpha,7-dihydroxy-beta-(hydroxymethyl)-9-methoxy-3,4-dioxocyclopenta[c][1]benzopyran-6-propanal (R09412). Catalysed by aflatoxin B1 aldehyde reductase: 103136345, 103138352.
  1,2,3,4-Tetrahydro-alpha,7-dihydroxy-beta-(hydroxymethyl)-9-methoxy-3,4-dioxocyclopenta[c][1]benzopyran-6-propanal <=> 6-[2,3-Dihydroxy-1-(hydroxymethyl)propyl]-1,2-dihydro-7-hydroxy-9-methoxy-cyclopenta[c][1]benzopyran-3,4-dione (R09414). Catalysed by aflatoxin B1 aldehyde reductase: 103136345, 103138352.
  Aflatoxin B1 dialdehyde <=> alpha-(1,2-Dihydroxyethyl)-1,2,3,4-tetrahydro-7-hydroxy-9-methoxy-3,4-dioxocyclopenta[c][1]benzopyran-6-acetaldehyde (R09413). Catalysed by aflatoxin B1 aldehyde reductase: 103136345, 103138352.
  alpha-(1,2-Dihydroxyethyl)-1,2,3,4-tetrahydro-7-hydroxy-9-methoxy-3,4-dioxocyclopenta[c][1]benzopyran-6-acetaldehyde <=> 6-[2,3-Dihydroxy-1-(hydroxymethyl)propyl]-1,2-dihydro-7-hydroxy-9-methoxy-cyclopenta[c][1]benzopyran-3,4-dione (R09415). Catalysed by aflatoxin B1 aldehyde reductase: 103136345, 103138352.
  7,12-Dimethylbenz[a]anthracene => 1a,11b-Dihydro-4,9-dimethylbenz[a]anthra[3,4-b]oxirene. 7,12-Dimethylbenz[a]anthracene + Oxygen + NADPH + H+ <=> 1a,11b-Dihydro-4,9-dimethylbenz[a]anthra[3,4-b]oxirene + H2O + NADP+ (R09416, EC 1.14.14.1). Catalysed by cytochrome P450 family 1 subfamily B1: cyp1b1.
  1a,11b-Dihydro-4,9-dimethylbenz[a]anthra[3,4-b]oxirene => trans-3,4-Dihydro-3,4-dihydroxy-7,12-dimethylbenz[a]anthracene. 1a,11b-Dihydro-4,9-dimethylbenz[a]anthra[3,4-b]oxirene + H2O <=> trans-3,4-Dihydro-3,4-dihydroxy-7,12-dimethylbenz[a]anthracene (R09417, EC 3.3.2.9). Catalysed by microsomal epoxide hydrolase: ephx5.
  trans-3,4-Dihydro-3,4-dihydroxy-7,12-dimethylbenz[a]anthracene => (1aalpha,2beta,3alpha,11calpha)-1a,2,3,11c-Tetrahydro-6,11-dimethylbenzo[6,7]phenanthro[3,4-b]oxirene-2,3-diol. trans-3,4-Dihydro-3,4-dihydroxy-7,12-dimethylbenz[a]anthracene + Oxygen + NADPH + H+ <=> (1aalpha,2beta,3alpha,11calpha)-1a,2,3,11c-Tetrahydro-6,11-dimethylbenzo[6,7]phenanthro[3,4-b]oxirene-2,3-diol + H2O + NADP+ (R09418, EC 1.14.14.1). Catalysed by cytochrome P450 family 1 subfamily B1: cyp1b1.
  4-(N-Nitrosomethylamino)-1-(3-pyridyl)-1-butanone => 4-(Methylnitrosamino)-1-(3-pyridyl)-1-butanol. 4-(N-Nitrosomethylamino)-1-(3-pyridyl)-1-butanone + NADPH + H+ <=> 4-(Methylnitrosamino)-1-(3-pyridyl)-1-butanol + NADP+ (R09420, EC 1.1.1.146, 1.1.1.184). Catalysed by carbonyl reductase 1: 103151904, 103151905; corticosteroid 11-beta-dehydrogenase isozyme 1: 103149837, 103149838, 103149839.
  Links 4-(Methylnitrosamino)-1-(3-pyridyl)-1-butanol and 4-(Methylnitrosamino)-1-(3-pyridyl)-1-butanol glucuronide. 4-(Methylnitrosamino)-1-(3-pyridyl)-1-butanol + UDP-glucuronate <=> 4-(Methylnitrosamino)-1-(3-pyridyl)-1-butanol glucuronide + UDP (R09426, EC 2.4.1.17). Catalysed by glucuronosyltransferase: 103130350, 103138359, 103140176, 103140189, 103141980, 103141982, 103142058, 103147330, ugt1a1, 103156670, 103156683, 107833985, 107836847.
  Links 4-(Methylnitrosamino)-1-(3-pyridyl)-1-butanol and NNAL-N-glucuronide. 4-(Methylnitrosamino)-1-(3-pyridyl)-1-butanol + UDP-glucuronate <=> NNAL-N-glucuronide + UDP (R09427, EC 2.4.1.17). Catalysed by glucuronosyltransferase: 103130350, 103138359, 103140176, 103140189, 103141980, 103141982, 103142058, 103147330, ugt1a1, 103156670, 103156683, 107833985, 107836847.
  7,12-Dimethylbenz[a]anthracene => 7,12-Dimethylbenz[a]anthracene 5,6-oxide. 7,12-Dimethylbenz[a]anthracene + Oxygen + NADPH + H+ <=> 7,12-Dimethylbenz[a]anthracene 5,6-oxide + H2O + NADP+ (R09442, EC 1.14.14.1). Catalysed by cytochrome P450 family 1 subfamily B1: cyp1b1.
  7,12-Dimethylbenz[a]anthracene 5,6-oxide => trans-5,6-Dihydro-5,6-dihydroxy-7,12-dimethylbenz[a]anthracene. 7,12-Dimethylbenz[a]anthracene 5,6-oxide + H2O <=> trans-5,6-Dihydro-5,6-dihydroxy-7,12-dimethylbenz[a]anthracene (R09443, EC 3.3.2.9). Catalysed by microsomal epoxide hydrolase: ephx5.

Compounds on the reference map, across all species:
Nicotine; Naphthalene; 1,4-Naphthoquinone; Naphthalene-1,2-diol; 1,2-Dihydronaphthalene-1,2-diol; Chloroacetic acid; Trichloroethene; Aflatoxin B1; Chloral hydrate; Trichloroethanol; Benzo[a]pyrene; Bromobenzene; 1,2-Dibromoethane; TCE epoxide; Dichloroacetate; Trichloroacetate; Aflatoxin B1exo-8,9-epoxide-GSH; 2-Naphthol; 1-Naphthol; 1,1-Dichloroethylene; 1-Nitronaphthalene; 4-Bromophenol; 9-Hydroxybenzo[a]pyrene; 1,2-Naphthoquinone; 1,2-Dihydroxy-3,4-epoxy-1,2,3,4-tetrahydronaphthalene; 1,4-Dihydroxynaphthalene; (1R,2S)-Naphthalene 1,2-oxide; (1S,2R)-Naphthalene 1,2-oxide; 1-Nitrosonaphthalene; N-Hydroxy-1-aminonaphthalene; 1-Naphthylamine; (1R)-Hydroxy-(2R)-glutathionyl-1,2-dihydronaphthalene; (1S)-Hydroxy-(2S)-glutathionyl-1,2-dihydronaphthalene; (1R)-Glutathionyl-(2R)-hydroxy-1,2-dihydronaphthalene; (1R)-Hydroxy-(2R)-N-acetyl-L-cysteinyl-1,2-dihydronaphthalene; (1R)-N-Acetyl-L-cysteinyl-(2R)-hydroxy-1,2-dihydronaphthalene; (1S)-Hydroxy-(2S)-N-acetyl-L-cysteinyl-1,2-dihydronaphthalene; (1R,2R)-3-[(1,2-Dihydro-2-hydroxy-1-naphthalenyl)thio]-2-oxopropanoic acid; 1-Nitronaphthalene-5,6-oxide; 1-Nitro-5,6-dihydroxy-dihydronaphthalene; 1-Nitronaphthalene-7,8-oxide; 1-Nitro-7-hydroxy-8-glutathionyl-7,8-dihydronaphthalene; 1-Nitro-7-glutathionyl-8-hydroxy-7,8-dihydronaphthalene; 1-Nitro-5-hydroxy-6-glutathionyl-5,6-dihydronaphthalene; 1-Nitro-5-glutathionyl-6-hydroxy-5,6-dihydronaphthalene; Bromobenzene-3,4-oxide; Bromobenzene-2,3-oxide; 2-Bromophenol; Bromobenzene-2,3-dihydrodiol; 4-Bromocatechol; Bromobenzene-3,4-dihydrodiol; 4-Bromophenol-2,3-epoxide; 4-Bromo-3,5-cyclohexadiene-1,2-dione; 3,4-Dihydro-3-hydroxy-4-S-glutathionyl bromobenzene; 2,3-Dihydro-2-S-glutathionyl-3-hydroxy bromobenzene; Benzo[a]pyrene-9,10-oxide; Benzo[a]pyrene-7,8-oxide; Benzo[a]pyrene-4,5-oxide; Benzo[a]pyrene-7,8-dihydrodiol; Benzo[a]pyrene-7,8-dihydrodiol-9,10-oxide; 9-Hydroxybenzo[a]pyrene-4,5-oxide; 4,5-Dihydro-4-hydroxy-5-S-glutathionyl-benzo[a]pyrene; 7,8-Dihydro-7-hydroxy-8-S-glutathionyl-benzo[a]pyrene; 1,1-Dichloroethylene epoxide; 2,2-Dichloroacetaldehyde; Chloroacetyl chloride; 2,2-Dichloro-1,1-ethanediol; S-(2,2-Dichloro-1-hydroxy)ethyl glutathione; 2-S-Glutathionyl acetate; 2-(S-Glutathionyl)acetyl glutathione; S-(2-Chloroacetyl)glutathione; 2-(S-Glutathionyl)acetyl chloride; Chloral; Dichloroacetyl chloride; S-(1,2-Dichlorovinyl)glutathione; Trichloroethanol glucuronide; 2-Bromoacetaldehyde; S-(Formylmethyl)glutathione; Thiodiacetic acid; Thiodiacetic acid sulfoxide; Glutathione episulfonium ion; S-(2-Hydroxyethyl)glutathione; S-(2-Hydroxyethyl)-N-acetyl-L-cysteine; S-[2-(N7-Guanyl)ethyl]-N-acetyl-L-cysteine; 4-(N-Nitrosomethylamino)-1-(3-pyridyl)-1-butanone; Aflatoxin M1; 7,12-Dimethylbenz[a]anthracene; 1a,11b-Dihydro-4,9-dimethylbenz[a]anthra[3,4-b]oxirene; trans-3,4-Dihydro-3,4-dihydroxy-7,12-dimethylbenz[a]anthracene; (1aalpha,2beta,3alpha,11calpha)-1a,2,3,11c-Tetrahydro-6,11-dimethylbenzo[6,7]phenanthro[3,4-b]oxirene-2,3-diol; 7-Hydroxymethyl-12-methylbenz[a]anthracene; 7-Hydroxymethyl-12-methylbenz[a]anthracene sulfate; 4-[(Hydroxymethyl)nitrosoamino]-1-(3-pyridinyl)-1-butanone; 4-(Nitrosoamino)-1-(3-pyridinyl)-1-butanone; 4-Hydroxy-1-(3-pyridinyl)-1-butanone; 4-Hydroxy-4-(methylnitrosoamino)-1-(3-pyridinyl)-1-butanone; 4-Oxo-1-(3-pyridyl)-1-butanone; N-Nitrosomethanamine; 3-Succinoylpyridine; 4-(Methylnitrosamino)-1-(3-pyridyl)-1-butanol; 1-(Methylnitrosoamino)-4-(3-pyridinyl)-1,4-butanediol; 5-(3-Pyridyl)-2-hydroxytetrahydrofuran; gamma-Hydroxy-3-pyridinebutanoate; alpha-[3-[(Hydroxymethyl)nitrosoamino]propyl]-3-pyridinemethanol; alpha-[3-(Nitrosoamino)propyl]-3-pyridinemethanol; 1-(3-Pyridinyl)-1,4-butanediol; Aflatoxin Q1; Aflatoxin B1-exo-8,9-epoxide; Aflatoxin B1 diol; Aflatoxin B1 dialdehyde; 6-[2,3-Dihydroxy-1-(hydroxymethyl)propyl]-1,2-dihydro-7-hydroxy-9-methoxy-cyclopenta[c][1]benzopyran-3,4-dione; 1,2,3,4-Tetrahydro-alpha,7-dihydroxy-beta-(hydroxymethyl)-9-methoxy-3,4-dioxocyclopenta[c][1]benzopyran-6-propanal; alpha-(1,2-Dihydroxyethyl)-1,2,3,4-tetrahydro-7-hydroxy-9-methoxy-3,4-dioxocyclopenta[c][1]benzopyran-6-acetaldehyde; Aflatoxin-M1-8,9-epoxide; Aflatoxin B1-endo-8,9-epoxide; 4-(Methylnitrosamino)-1-(1-oxido-3-pyridinyl)-1-butanone; 4-(Methylnitrosamino)-1-(3-pyridyl-N-oxide)-1-butanol; 7,12-Dimethylbenz[a]anthracene 5,6-oxide; 4-(Methylnitrosamino)-1-(3-pyridyl)-1-butanol glucuronide; NNAL-N-glucuronide; trans-5,6-Dihydro-5,6-dihydroxy-7,12-dimethylbenz[a]anthracene
